L-kynurenine degradation in Salipiger marinus

Class: Amino-acid degradation. Proteins placed by automatic annotation (unreviewed entries).

Sub-pathway: L-alanine and anthranilate from L-kynurenine
Step 1 of 1: kynureninase (EC 3.7.1.3). Genes: kynU (SAMN04487993_102255, A0A1G8S0S6)
  L-kynurenine + H2O = anthranilate + L-alanine + H(+) [RHEA:16813]
  3-hydroxy-L-kynurenine + H2O = 3-hydroxyanthranilate + L-alanine + H(+) [RHEA:25143]
